Peptidoglycan biosynthesis in Roseovarius nanhaiticus

Class: Cell wall biogenesis. Proteins placed by automatic annotation (unreviewed entries).

Member: D-alanine--D-alanine ligase (EC 6.3.2.4). Genes: ddl (SAMN05421666_2732, A0A1N7HC75)
  2 D-alanine + ATP = D-alanyl-D-alanine + ADP + phosphate + H(+) [RHEA:11224]
Member: UDP-N-acetylmuramate dehydrogenase (EC 1.3.1.98). Genes: murB (SAMN05421666_2731, A0A1N7HCD9)
  UDP-N-acetyl-alpha-D-muramate + NADP(+) = UDP-N-acetyl-3-O-(1-carboxyvinyl)-alpha-D-glucosamine + NADPH + H(+) [RHEA:12248]
Member: glutamate racemase (EC 5.1.1.3). Genes: murI (SAMN05421666_1758, A0A1N7G848)
  L-glutamate = D-glutamate [RHEA:12813]
Member: UDP-N-acetylmuramoyl-L-alanine--D-glutamate ligase (EC 6.3.2.9). Genes: murD (SAMN05421666_2752, A0A1N7HD57)
  UDP-N-acetyl-alpha-D-muramoyl-L-alanine + D-glutamate + ATP = UDP-N-acetyl-alpha-D-muramoyl-L-alanyl-D-glutamate + ADP + phosphate + H(+) [RHEA:16429]
Member: UDP-N-acetylglucosamine 1-carboxyvinyltransferase (EC 2.5.1.7). Genes: murA (SAMN05421666_2488, A0A1N7H4K1)
  phosphoenolpyruvate + UDP-N-acetyl-alpha-D-glucosamine = UDP-N-acetyl-3-O-(1-carboxyvinyl)-alpha-D-glucosamine + phosphate [RHEA:18681]
Member: UDP-N-acetylmuramate--L-alanine ligase (EC 6.3.2.8). Genes: murC (SAMN05421666_2728, A0A1N7HC69)
  UDP-N-acetyl-alpha-D-muramate + L-alanine + ATP = UDP-N-acetyl-alpha-D-muramoyl-L-alanine + ADP + phosphate + H(+) [RHEA:23372]
Member: UDP-N-acetylmuramoyl-L-alanyl-D-glutamate--2,6-diaminopimelate ligase (EC 6.3.2.13). Genes: murE (SAMN05421666_2748, A0A1N7HCH9)
  UDP-N-acetyl-alpha-D-muramoyl-L-alanyl-D-glutamate + meso-2,6-diaminopimelate + ATP = UDP-N-acetyl-alpha-D-muramoyl-L-alanyl-gamma-D-glutamyl-meso-2,6-diaminopimelate + ADP + phosphate + H(+) [RHEA:23676]
Member: peptidoglycan glycosyltransferase (EC 2.4.99.28). Genes: SAMN05421666_0055 (A0A1N7E950), mtgA (SAMN05421666_0219, A0A1N7EG17), SAMN05421666_0667 (A0A1N7F0Z0), mrdB (SAMN05421666_0977, A0A1N7FEZ4), SAMN05421666_3070 (A0A1N7HHX9)
  [GlcNAc-(1->4)-Mur2Ac(oyl-L-Ala-gamma-D-Glu-L-Lys-D-Ala-D-Ala)](n)-di-trans,octa-cis-undecaprenyl diphosphate + beta-D-GlcNAc-(1->4)-Mur2Ac(oyl-L-Ala-gamma-D-Glu-L-Lys-D-Ala-D-Ala)-di-trans,octa-cis-undecaprenyl diphosphate = [GlcNAc-(1->4)-Mur2Ac(oyl-L-Ala-gamma-D-Glu-L-Lys-D-Ala-D-Ala)](n+1)-di-trans,octa-cis-undecaprenyl diphosphate + di-trans,octa-cis-undecaprenyl diphosphate + H(+) [RHEA:23708]
Member: UDP-N-acetylmuramoyl-tripeptide--D-alanyl-D-alanine ligase (EC 6.3.2.10). Genes: murF (SAMN05421666_2749, A0A1N7HCI2)
  D-alanyl-D-alanine + UDP-N-acetyl-alpha-D-muramoyl-L-alanyl-gamma-D-glutamyl-meso-2,6-diaminopimelate + ATP = UDP-N-acetyl-alpha-D-muramoyl-L-alanyl-gamma-D-glutamyl-meso-2,6-diaminopimeloyl-D-alanyl-D-alanine + ADP + phosphate + H(+) [RHEA:28374]
Member: phospho-N-acetylmuramoyl-pentapeptide-transferase (EC 2.7.8.13). Genes: mraY (SAMN05421666_2750, A0A1N7HD32)
  UDP-N-acetyl-alpha-D-muramoyl-L-alanyl-gamma-D-glutamyl-meso-2,6-diaminopimeloyl-D-alanyl-D-alanine + di-trans,octa-cis-undecaprenyl phosphate = di-trans,octa-cis-undecaprenyl diphospho-N-acetyl-alpha-D-muramoyl-L-alanyl-D-glutamyl-meso-2,6-diaminopimeloyl-D-alanyl-D-alanine + UMP [RHEA:28386]
Member: undecaprenyldiphospho-muramoylpentapeptide beta-N-acetylglucosaminyltransferase (EC 2.4.1.227). Genes: murG (SAMN05421666_2727, A0A1N7HCC0)
  di-trans,octa-cis-undecaprenyl diphospho-N-acetyl-alpha-D-muramoyl-L-alanyl-D-glutamyl-meso-2,6-diaminopimeloyl-D-alanyl-D-alanine + UDP-N-acetyl-alpha-D-glucosamine = di-trans,octa-cis-undecaprenyl diphospho-[N-acetyl-alpha-D-glucosaminyl-(1->4)]-N-acetyl-alpha-D-muramoyl-L-alanyl-D-glutamyl-meso-2,6-diaminopimeloyl-D-alanyl-D-alanine + UDP + H(+) [RHEA:31227]
Other members. Genes: SAMN05421666_0276 (A0A1N7EIE7), SAMN05421666_0278 (A0A1N7EIP3), SAMN05421666_0549 (A0A1N7EVD8), SAMN05421666_0546 (A0A1N7EVM5), murJ (SAMN05421666_0596, A0A1N7EXC3), SAMN05421666_1084 (A0A1N7FIQ0), SAMN05421666_1649 (A0A1N7G3Z9), SAMN05421666_1944 (A0A1N7GDD6), SAMN05421666_2405 (A0A1N7H2K3), SAMN05421666_2708 (A0A1N7HBT6)
